MapMan bin: Carbohydrate metabolism > nucleotide sugar biosynthesis > UDP-D-glucuronic acid biosynthesis > UDP-D-glucose 6-dehydrogenase
Species: Tripterygium wilfordii
Database: MapMan bin assignment (PLAZA 5.0)
Identifier: 3.13.3.1
Parent bin: Carbohydrate metabolism > nucleotide sugar biosynthesis > UDP-D-glucuronic acid biosynthesis

Genes assigned to this bin (5):
- TWI34G1717
- TWI60G1214
- TWI32G0851
- TWI34G0440
- TWI60G0937
